Glyoxylate and dicarboxylate metabolism - Streptomyces parvulus
KEGG pathway spav00630
Organism: Streptomyces parvulus (Prokaryotes > Bacteria > Actinomycetota > Streptomyces)
Derived from the reference map by orthology, which does not show that the pathway is active here.
Class: Metabolism > Carbohydrate metabolism

Glyoxylate cycle (module M00012, partly present)
1. Acetyl-CoA + Oxaloacetate <=> Citrate. Citrate + CoA <=> Acetyl-CoA + H2O + Oxaloacetate (R00351, EC 2.3.3.1). Catalysed by citrate synthase: Spa2297_11565, Spa2297_14470, Spa2297_24710, Spa2297_24715.
2. Citrate <=> cis-Aconitate. Citrate <=> cis-Aconitate + H2O (R01325, EC 4.2.1.3). Catalysed by aconitate hydratase: Spa2297_25225.
3. cis-Aconitate <=> Isocitrate. Isocitrate <=> cis-Aconitate + H2O (R01900, EC 4.2.1.3). Catalysed by aconitate hydratase: Spa2297_25225.
4. Isocitrate => Glyoxylate. Reaction R00479. No gene is listed for this step.
5. Acetyl-CoA + Glyoxylate <=> (S)-Malate. (S)-Malate + CoA <=> Acetyl-CoA + H2O + Glyoxylate (R00472, EC 2.3.3.9). Catalysed by malate synthase: Spa2297_26410.
6. (S)-Malate <=> Oxaloacetate. (S)-Malate + NAD+ <=> Oxaloacetate + NADH + H+ (R00342, EC 1.1.1.37). Catalysed by malate dehydrogenase: Spa2297_20360.

Propanoyl-CoA metabolism, propanoyl-CoA => succinyl-CoA (module M00741, partly present)
1. Propanoyl-CoA => (S)-Methylmalonyl-CoA. ATP + Propanoyl-CoA + HCO3- <=> ADP + Orthophosphate + (S)-Methylmalonyl-CoA (R01859, EC 6.4.1.3). Catalysed by propionyl-CoA carboxylase beta subunit: Spa2297_20850; acetyl-CoA/propionyl-CoA/long-chain acyl-CoA carboxylase, biotin carboxylase, biotin carboxyl carrier protein: Spa2297_20835.
2. (S)-Methylmalonyl-CoA => (R)-Methylmalonyl-CoA. (R)-Methylmalonyl-CoA <=> (S)-Methylmalonyl-CoA (R02765, EC 5.1.99.1). Catalysed by methylmalonyl-CoA/ethylmalonyl-CoA epimerase: Spa2297_22815.
3. (R)-Methylmalonyl-CoA <=> Succinyl-CoA (R00833, EC 5.4.99.2). Catalysed by methylmalonyl-CoA mutase, N-terminal domain: Spa2297_20575, Spa2297_33210.

Further reactions
Acetyl-CoA => Acetoacetyl-CoA. 2 Acetyl-CoA <=> CoA + Acetoacetyl-CoA (R00238, EC 2.3.1.9). Catalysed by acetyl-CoA C-acetyltransferase: Spa2297_13370, Spa2297_18895, Spa2297_22820, Spa2297_28025.
(2S)-Ethylmalonyl-CoA <=> (2R)-Ethylmalonyl-CoA (R09979, EC 5.1.99.1). Catalysed by methylmalonyl-CoA/ethylmalonyl-CoA epimerase: Spa2297_22815.
(2R)-Ethylmalonyl-CoA <=> (2S)-Methylsuccinyl-CoA (R09292, EC 5.4.99.63). Catalysed by ethylmalonyl-CoA mutase: Spa2297_26925.
2-Phosphoglycolate => Glycolate. 2-Phosphoglycolate + H2O <=> Glycolate + Orthophosphate (R01334, EC 3.1.3.18). Catalysed by phosphoglycolate phosphatase: Spa2297_14675.
Glycolate + Oxygen <=> Glyoxylate + Hydrogen peroxide (R00475, EC 1.1.3.15). Catalysed by glycolate dehydrogenase FAD-linked subunit: Spa2297_12520.
Hydrogen peroxide => Oxygen. 2 Hydrogen peroxide <=> Oxygen + 2 H2O (R00009, EC 1.11.1.6). Catalysed by catalase: Spa2297_00890, Spa2297_22005, Spa2297_26290.
Glyoxylate + L-Glutamate => 2-Oxoglutarate + Glycine. Glycine + 2-Oxoglutarate <=> Glyoxylate + L-Glutamate (R00372, EC 2.6.1.-). Catalysed by 2-aminoadipate transaminase: Spa2297_18625.
Glyoxylate => Glycine. L-Alanine + Glyoxylate <=> Pyruvate + Glycine (R00369, EC 2.6.1.-). Catalysed by 2-aminoadipate transaminase: Spa2297_18625.
Glycine => L-Serine. 5,10-Methylenetetrahydrofolate + Glycine + H2O <=> Tetrahydrofolate + L-Serine (R00945, EC 2.1.2.1). Catalysed by glycine hydroxymethyltransferase: Spa2297_20420, Spa2297_22650, Spa2297_23120.
Glycine => Ammonia. Glycine + Tetrahydrofolate + NAD+ <=> 5,10-Methylenetetrahydrofolate + Ammonia + CO2 + NADH + H+ (R01221, EC 1.4.1.27). Catalysed by glycine cleavage system P protein (glycine dehydrogenase): Spa2297_05045; dihydrolipoyl dehydrogenase: Spa2297_09010; glycine cleavage system T protein (aminomethyltransferase): Spa2297_23130; glycine cleavage system H protein: Spa2297_23125.
Glyoxylate => 2-Hydroxy-3-oxopropanoate. 2 Glyoxylate <=> 2-Hydroxy-3-oxopropanoate + CO2 (R00013, EC 4.1.1.47). Catalysed by tartronate-semialdehyde synthase: Spa2297_26275.
Formyl-CoA => Oxalyl-CoA + Formate. Formyl-CoA + Oxalate <=> Formate + Oxalyl-CoA (R07290, EC 2.8.3.16). Catalysed by formyl-CoA transferase: Spa2297_27420.
2-Oxoglutarate + Glyoxylate => 2-Hydroxy-3-oxoadipate. 2-Hydroxy-3-oxoadipate + CO2 <=> 2-Oxoglutarate + Glyoxylate (R00474, EC 2.2.1.5). Catalysed by multifunctional 2-oxoglutarate metabolism enzyme: kgd (Spa2297_22305).
Glycolate => Glyoxylate. Glycolate + Acceptor <=> Glyoxylate + Reduced acceptor (R00476, EC 1.1.99.14). Catalysed by glycolate dehydrogenase FAD-linked subunit: Spa2297_12520.
L-Glutamate => L-Glutamine. ATP + L-Glutamate + Ammonia <=> ADP + Orthophosphate + L-Glutamine (R00253, EC 6.3.1.2). Catalysed by glutamine synthetase: Spa2297_06220, Spa2297_09095, Spa2297_09230, Spa2297_09365, Spa2297_28365.
Hydroxypyruvate <=> 2-Hydroxy-3-oxopropanoate (R01394, EC 5.3.1.22). Catalysed by hydroxypyruvate isomerase: Spa2297_26300.
D-Glycerate <=> 2-Hydroxy-3-oxopropanoate. D-Glycerate + NAD+ <=> 2-Hydroxy-3-oxopropanoate + NADH + H+ (R01745, EC 1.1.1.60). Catalysed by 2-hydroxy-3-oxopropionate reductase: Spa2297_26295.
D-Glycerate <=> 2-Hydroxy-3-oxopropanoate. D-Glycerate + NADP+ <=> 2-Hydroxy-3-oxopropanoate + NADPH + H+ (R01747, EC 1.1.1.60). Catalysed by 2-hydroxy-3-oxopropionate reductase: Spa2297_26295.
D-Glycerate => 2-Phospho-D-glycerate. D-Glycerate + ATP <=> 2-Phospho-D-glycerate + ADP (R08572, EC 2.7.1.165). Catalysed by glycerate 2-kinase: Spa2297_08835, Spa2297_26895.
Acetate => Acetyl-CoA. ATP + Acetate + CoA <=> AMP + Diphosphate + Acetyl-CoA (R00235, EC 6.2.1.1). Catalysed by acetyl-CoA synthetase: Spa2297_17900, Spa2297_26260.
4-Hydroxy-2-oxoglutarate <=> Pyruvate + Glyoxylate (R00470, EC 4.1.3.42). Catalysed by 2-dehydro-3-deoxyphosphogluconate aldolase / (4S)-4-hydroxy-2-oxoglutarate aldolase: Spa2297_09610, Spa2297_29435.
N-Formylderivatives => Formate. 10-Formyltetrahydrofolate + H2O <=> Formate + Tetrahydrofolate (R00944, EC 3.5.1.10). Catalysed by formyltetrahydrofolate deformylase: Spa2297_14410.

Modules complete in this genome
Glycine cleavage system (M00621)
